Organism: Salvia bowleyana
Source: MapMan bin assignment (PLAZA 5.0)

Pyrophosphorylase activator (3):
SalBow1G7887 SalBow3G3424 SalBow5G1456

Pyrophosphohydrolase (1):
SalBow3G4078

MapMan bin: Carbohydrate metabolism > nucleotide sugar biosynthesis > GDP-D-mannose biosynthesis
Identifier: 3.13.1
Parent bin: Carbohydrate metabolism > nucleotide sugar biosynthesis
Child terms with annotated genes: Carbohydrate metabolism > nucleotide sugar biosynthesis > GDP-D-mannose biosynthesis > GDP-D-mannose pyrophosphorylase activator (KONJAC) (3); Carbohydrate metabolism > nucleotide sugar biosynthesis > GDP-D-mannose biosynthesis > GDP-D-mannose pyrophosphohydrolase (NUDT9) (1)
